Organism: Polaribacter glomeratus. Proteins placed by automatic annotation (unreviewed entries).

Sub-pathway: sn-glycerol 3-phosphate from glycerol
Step 1 of 1: glycerol kinase (EC 2.7.1.30). Genes: glpK (BTO16_13175, A0A2S7WJ33)
  glycerol + ATP = sn-glycerol 3-phosphate + ADP + H(+) [RHEA:21644]

Pathway: glycerol degradation via glycerol kinase pathway (polyol metabolism) in Polaribacter glomeratus.
